One subsystem of EMBL GEMs Algoriphagus marincola DSM 16067, a genome-scale metabolic model of Algoriphagus marincola DSM 16067: 5 reactions and 4 genes.
The model file names no subsystems; reactions are grouped by the subsystem or pathway that their identifiers have in BiGG, VMH, KEGG or MetaCyc, so a group may be only a fragment of its pathway.

1. 4 Hydroxyphenylpyruvateoxygen oxidoreductase, EC 1.13.11.27
   3-(4-Hydroxyphenyl)pyruvate + O2 → CO2 + Homogentisate  (cytosol)
   Genes: WP_026945711.1

2. Homogentisateoxygen 1 2 oxidoreductase  decyclizing, EC 1.13.11.5
   O2 + Homogentisate → H+ + 4 Maleylacetoacetate  (cytosol)
   Genes: WP_026945425.1

3. Maleylacetoacetate isomerase, EC 5.2.1.2
   4 Maleylacetoacetate → 4 Fumarylacetoacetate  (cytosol)

4. Fumarylacetoacetase, EC 3.7.1.2
   H2O + 4 Fumarylacetoacetate → Acetoacetate + Fumarate + H+  (cytosol)
   Genes: WP_026947468.1

5. 2-hydroxyhepta-2,4-diene-1,7-dioate isomerase
   2-Hydroxyhepta-2-4-dienedioate ⇌ 2-Oxohept-3-ene-1,7-dioate  (cytosol)
   Genes: WP_026944698.1

Genes: WP_026945711.1, WP_026947468.1, WP_026945425.1, WP_026944698.1

Subsystem: Tyrosine metabolism